Butanoate metabolism - Pyxicephalus adspersus (African bullfrog)
KEGG pathway pads00650
Organism: Pyxicephalus adspersus (African bullfrog) (Eukaryotes > Animals > Amphibians > Anura)
Projected from a reference pathway through KEGG orthologs, so not all of it need apply to this organism.
Only part of this genome's gene assignments is listed here.
Class: Metabolism > Carbohydrate metabolism

GABA (gamma-Aminobutyrate) shunt (module M00027, complete in this genome):
1. L-Glutamate => 4-Aminobutanoate. L-Glutamate <=> 4-Aminobutanoate + CO2 (R00261, EC 4.1.1.15). Catalysed by glutamate decarboxylase: GAD2 (140331577), 140332023, GAD1 (140335585).
2. 4-Aminobutanoate <=> Succinate semialdehyde. 4-Aminobutanoate + 2-Oxoglutarate <=> Succinate semialdehyde + L-Glutamate (R01648, EC 2.6.1.19). Catalysed by 4-aminobutyrate aminotransferase / (S)-3-amino-2-methylpropionate transaminase: ABAT (140335899).
3. Succinate semialdehyde => Succinate. Succinate semialdehyde + NAD+ + H2O <=> Succinate + NADH + H+ (R00713, EC 1.2.1.24). Catalysed by succinate-semialdehyde dehydrogenase: ALDH5A1 (140330969).

Ketone body biosynthesis, acetyl-CoA => acetoacetate/3-hydroxybutyrate/acetone (module M00088, partly present):
1. Acetyl-CoA <=> Acetoacetyl-CoA. 2 Acetyl-CoA <=> CoA + Acetoacetyl-CoA (R00238, EC 2.3.1.9). Catalysed by acetyl-CoA C-acetyltransferase: ACAT1 (140326637), ACAT2 (140329182).
2. Acetoacetyl-CoA + Acetyl-CoA => (S)-3-Hydroxy-3-methylglutaryl-CoA. (S)-3-Hydroxy-3-methylglutaryl-CoA + CoA <=> Acetyl-CoA + H2O + Acetoacetyl-CoA (R01978, EC 2.3.3.10). Catalysed by hydroxymethylglutaryl-CoA synthase: HMGCS1 (140334341).
3. (S)-3-Hydroxy-3-methylglutaryl-CoA => Acetoacetate + Acetyl-CoA. (S)-3-Hydroxy-3-methylglutaryl-CoA <=> Acetyl-CoA + Acetoacetate (R01360, EC 4.1.3.4). Catalysed by hydroxymethylglutaryl-CoA lyase: 140324270, HMGCLL1 (140328682).
4. Acetoacetate <=> (R)-3-Hydroxybutanoate. (R)-3-Hydroxybutanoate + NAD+ <=> Acetoacetate + NADH + H+ (R01361, EC 1.1.1.30). Catalysed by 3-hydroxybutyrate dehydrogenase: 140328524, BDH1 (140328525).
5. From the product of step 3: Acetoacetate => Acetone. Reaction R01366.

Further reactions:
  Acetoacetate <=> Acetoacetyl-CoA. Succinyl-CoA + Acetoacetate <=> Succinate + Acetoacetyl-CoA (R00410, EC 2.8.3.5). Catalysed by 3-oxoacid CoA-transferase: OXCT1 (140334332).
  Acetoacetate => Acetoacetyl-CoA. ATP + Acetoacetate + CoA <=> AMP + Diphosphate + Acetoacetyl-CoA (R01357, EC 6.2.1.16). Catalysed by acetoacetyl-CoA synthetase: AACS (140333822).
  Butanoyl-CoA => Crotonoyl-CoA. Butanoyl-CoA + FAD <=> FADH2 + Crotonoyl-CoA (R01175, EC 1.3.8.1). Catalysed by butyryl-CoA dehydrogenase: ACADS (140333682).
  Butanoic acid => Butanoyl-CoA. ATP + Butanoic acid + CoA <=> AMP + Diphosphate + Butanoyl-CoA (R01176, EC 6.2.1.2). Catalysed by medium-chain acyl-CoA synthetase: 140336004.
  Crotonoyl-CoA <=> (S)-3-Hydroxybutanoyl-CoA. (S)-3-Hydroxybutanoyl-CoA <=> Crotonoyl-CoA + H2O (R03026, EC 4.2.1.17). Catalysed by enoyl-CoA hydratase: 140321159, ECHS1 (140339573); enoyl-CoA hydratase / 3-hydroxyacyl-CoA dehydrogenase / 3,2-trans-enoyl-CoA isomerase: EHHADH (140335737); enoyl-CoA hydratase / long-chain 3-hydroxyacyl-CoA dehydrogenase: HADHA (140328005).
  (S)-3-Hydroxybutanoyl-CoA <=> Acetoacetyl-CoA. (S)-3-Hydroxybutanoyl-CoA + NAD+ <=> Acetoacetyl-CoA + NADH + H+ (R01975, EC 1.1.1.35). Catalysed by 3-hydroxyacyl-CoA dehydrogenase: HADH (140326784); enoyl-CoA hydratase / 3-hydroxyacyl-CoA dehydrogenase / 3,2-trans-enoyl-CoA isomerase: EHHADH.
  2-Oxoglutarate => 2-Hydroxyglutarate. 2-Hydroxyglutarate + FAD <=> 2-Oxoglutarate + FADH2 (R03534, EC 1.1.99.2). Catalysed by 2-hydroxyglutarate dehydrogenase: L2HGDH (140341879).

Modules complete in this genome:
  GABA (gamma-Aminobutyrate) shunt (M00027)
